A KEGG organism pathway
Organism: Flexistipes sinusarabici (Prokaryotes > Bacteria > Deferribacterota > Flexistipes)
Projected from a reference pathway through KEGG orthologs, so not all of it need apply to this organism.
Only part of this genome's gene assignments is listed here.

Reactions:
Glycine <=> L-Serine. 5,10-Methylenetetrahydrofolate + Glycine + H2O <=> Tetrahydrofolate + L-Serine (R00945, EC 2.1.2.1). Catalysed by glycine hydroxymethyltransferase: Flexsi_1439.

This pathway is Cyanoamino acid metabolism - Flexistipes sinusarabici.
KEGG pathway fsi00460
Class: Metabolism > Metabolism of other amino acids
